One subsystem of Gut microbiome atlas model msp_0303, a genome-scale metabolic model of unclassified Clostridiales 5 (metagenomic species pangenome msp_0303): 6 reactions.
The model file names no subsystems; reactions are grouped by the subsystem or pathway that their identifiers have in BiGG, VMH, KEGG or MetaCyc, so a group may be only a fragment of its pathway.

- NADH + 2 H+ + Hydroxylamine -> H2O + NAD + NH3 in the cytosol. Ammonia:(acceptor) oxidoreductase (EC 1.7.1.10, 1.7.99.1), no gene assigned.
- 2 H2O + R-CN <-> NH3 + Carboxylic acid in the cytosol. Nitrile aminohydrolase (EC 3.5.5.1, 3.5.5.2, 3.5.5.5, 3.5.5.7), no gene assigned.
- ADP + Carbamoylphosphate -> ATP + H+ + Carbamate in the cytosol. ATP:carbamate phosphotransferase (EC 2.7.2.2), no gene assigned.
- O2 + FMNH2 + Ethylnitronate -> H2O + FMN + Acetaldehyde + Nitrite in the cytosol. ethylnitronate:oxygen 2-oxidoreductase (nitrite-forming) (EC 1.13.12.16), no gene assigned.
- 2 H+ + Nitrite + Cytochrome c2+ -> H2O + Cytochrome c3+ + NO in the cytosol. Ferrocytochrome-c:oxygen oxidoreductase (EC 1.7.2.1), no gene assigned.
- 2 H2O + NH3 + 6 Cytochrome c3+ -> 8 H+ + Nitrite + 6 Cytochrome c2+ in the cytosol. ammonia:ferricytochrome-c oxidoreductase (EC 1.7.2.2), no gene assigned.

Subsystem: Nitrogen metabolism